KBase model GCF_001021975.1: Pyruvate metabolism
Organism: Chryseobacterium gallinarum
7 reactions and 7 genes.
The model file names no subsystems; reactions are grouped by the subsystem or pathway that their identifiers have in BiGG, VMH, KEGG or MetaCyc, so a group may be only a fragment of its pathway.

- H2O + NAD + L-Lactaldehyde <-> NADH + 2 H+ + L-Lactate in the cytosol. (S)-lactaldehyde:NAD+ oxidoreductase (EC 1.2.1.-, 1.2.1.21, 1.2.1.22), encoded by OK18_RS17910.
- H2O + Acetyl-CoA + Glyoxalate -> CoA + H+ + L-Malate in the cytosol. acetyl-CoA:glyoxylate C-acetyltransferase (thioester-hydrolysing, carboxymethyl-forming) (EC 2.3.3.9, 4.1.3.2), encoded by OK18_RS03180.
- FAD + H+ + L-Malate <-> Oxaloacetate + FADH2 in the cytosol. (S)-Malate:(acceptor) oxidoreductase (EC 1.1.5.4), encoded by OK18_RS11940.
- Phosphate + Oxaloacetate + H+ <-> H2O + CO2 + Phosphoenolpyruvate in the cytosol. phosphate:oxaloacetate carboxy-lyase (adding phosphate;phosphoenolpyruvate-forming) (EC 4.1.1.31), encoded by OK18_RS15465.
- NADP + L-Malate -> NADPH + CO2 + Pyruvate in the cytosol. (S)-Malate:NADP+ oxidoreductase(oxaloacetate-decarboxylating) (EC 1.1.1.40), encoded by OK18_RS10515.
- H2O + ATP + Pyruvate -> Phosphate + AMP + Phosphoenolpyruvate + 3 H+ in the cytosol. ATP:pyruvate,water phosphotransferase (EC 2.7.9.2), encoded by OK18_RS11665.
- (R)-S-Lactoylglutathione <-> GSH + 2-Oxopropanal in the cytosol. (R)-S-Lactoylglutathione methylglyoxal-lyase (isomerizing) (EC 4.4.1.5), encoded by OK18_RS20030.

Genes: OK18_RS11940, OK18_RS11665, OK18_RS15465, OK18_RS17910, OK18_RS10515, OK18_RS03180, OK18_RS20030